MapMan bin: Multi-process regulation > phosphatidylinositol and inositol phosphate system > biosynthesis > phosphatidylinositol kinase activities > phosphatidylinositol 4-phosphate 5-kinase (PIP5K)
Species: Chara braunii
Database: MapMan bin assignment (PLAZA 5.0)
Identifier: 27.5.1.4.3
Parent bin: Multi-process regulation > phosphatidylinositol and inositol phosphate system > biosynthesis > phosphatidylinositol kinase activities

Genes assigned to this bin (5):
CBR_g23960, CBR_g23344, CBR_g8891, CBR_g11912, CBR_g18706
